DNA replication in Schistocephalus solidus

Class: Genetic information processing. Proteins placed by automatic annotation (unreviewed entries).

Member: ribonucleoside-diphosphate reductase (EC 1.17.4.1). Genes: SSLN_LOCUS13103 (A0A183T9F5)
  a 2'-deoxyribonucleoside 5'-diphosphate + [thioredoxin]-disulfide + H2O = a ribonucleoside 5'-diphosphate + [thioredoxin]-dithiol [RHEA:23252]
